IMP biosynthesis via salvage pathway in Bacteroides pyogenes

Class: Purine metabolism. Proteins placed by automatic annotation (unreviewed entries).

Sub-pathway: IMP from hypoxanthine
Step 1 of 1: hypoxanthine phosphoribosyltransferase (EC 2.4.2.8). Genes: hpt (FNJ60_08050, A0A5D3ENT0)
  IMP + diphosphate = hypoxanthine + 5-phospho-alpha-D-ribose 1-diphosphate [RHEA:17973]
  GMP + diphosphate = guanine + 5-phospho-alpha-D-ribose 1-diphosphate [RHEA:25424]
